L-proline degradation into L-glutamate in Daphoenositta chrysoptera

Class: Amino-acid degradation. Proteins placed by automatic annotation (unreviewed entries).

Sub-pathway: L-glutamate from L-proline
Step 2 of 2: L-glutamate gamma-semialdehyde dehydrogenase (EC 1.2.1.88). Genes: Aldh4a1 (DAPCHR_R05996, A0A7K6FLS1)
  L-glutamate 5-semialdehyde + NAD(+) + H2O = L-glutamate + NADH + 2 H(+) [RHEA:30235]
